A KEGG organism pathway
Organism: Otolemur garnettii (small-eared galago) (Eukaryotes > Animals > Mammals > Primates)
Derived from the reference map by orthology, which does not show that the pathway is active here.

Interactions and regulation (reference wiring, genes placed by orthology):
- Key: -> activation, -| inhibition, => induced expression, =| repressed expression, --- binding, -+- dissociation, ..> indirect effect, -/- lost interaction, ... state change.
- F11R group (F11R, JAM2, JAM3, IGSF5) --- TJP1
- ADAM17 -> HBEGF
- HBEGF -> EGFR
- CXCL8 -> CXCR1 group (CXCR1, 100945016 [CXCR2], 100954261 [CXCR2], 100954571 [CXCR2])
- CXCR1 group ..> ADAM10
- ADAM10 -> HBEGF
- CSK -| SRC/LYN
- PAK1 -> MAP3K14
- PAK1 ..> MAP2K4 (phosphorylation)
- MAP3K14 -> the complex of CHUK + IKBKG + IKBKB (phosphorylation)
- MAP2K4 -> MAPK9/MAPK10/MAPK8 (phosphorylation)
- MAPK9/MAPK10/MAPK8 -> JUN
- JUN => CXCL8; 100950823 [CXCL1_2_3]/100952509 [CXCL1_2_3]/100952827 [CXCL1_2_3]
- CHUK phosphorylates NFKBIA
- NFKBIA -+- NFKB1/RELA
- NFKB1/RELA => CCL5; 100950823 [CXCL1_2_3]/100952509 [CXCL1_2_3]/100952827 [CXCL1_2_3]; CXCL8
- IKBKB phosphorylates NFKBIA
- MAPK14 group (MAPK14, MAPK13, MAPK11, MAPK12) => CXCL8; 100950823 [CXCL1_2_3]/100952509 [CXCL1_2_3]/100952827 [CXCL1_2_3]
- PTPRZ1 ..> GIT1 (phosphorylation)
- NOD1 ..> NFKB1/RELA
- ATP6V1H group (ATP6V1H, ATP6V1A, ATP6V0D1, ATP6V0D2, ATP6V1B2, ATP6V1B1, ATP6V1C2, ATP6V1C1, ATP6V1D, ATP6V1E2, ATP6V1E1, ATP6V1F, ATP6V1G3, ATP6V1G1, ATP6V1G2, ATP6V0E1, ATP6V0E2, ATP6V0A2, ATP6V0A4, ATP6V0A1, TCIRG1, ATP6V0C, ATP6V0B, ATP6AP1) is linked to H+ (relation type not given)

Genes:
- PLCG1 (100948398): 1-phosphatidylinositol 4,5-bisphosphate phosphodiesterase gamma-1 isoform X2 [K01116; EC 3.1.4.11]
- ATP6V1H (100956396): V-type proton ATPase subunit H isoform X2 [K02144]
- ATP6V1A (100958623): V-type proton ATPase catalytic subunit A isoform X1 [K02145; EC 7.1.2.2]
- ATP6V0D1 (100946773): V-type H+-transporting ATPase subunit d [K02146]
- ATP6V0D2 (100957789): V-type H+-transporting ATPase subunit d [K02146]
- ATP6V1B2 (100947357): V-type proton ATPase subunit B, brain isoform [K02147]
- ATP6V1B1 (100957955): V-type proton ATPase subunit B, kidney isoform [K02147]
- ATP6V1C2 (100951339): V-type proton ATPase subunit C 2 isoform X2 [K02148]
- ATP6V1C1 (100956642): V-type proton ATPase subunit C 1 [K02148]
- ATP6V1D (100966499): V-type proton ATPase subunit D [K02149]
- ATP6V1E2 (100944079): V-type proton ATPase subunit E 2 [K02150]
- ATP6V1E1 (100947800): V-type proton ATPase subunit E 1 [K02150]
- ATP6V1F (100957215): V-type proton ATPase subunit F [K02151]
- ATP6V1G3 (100945054): V-type proton ATPase subunit G 3 [K02152]
- ATP6V1G1 (100953222): V-type proton ATPase subunit G 1 [K02152]
- ATP6V1G2 (100962470): V-type proton ATPase subunit G 2 isoform X1 [K02152]
- ATP6V0E1 (100944664): V-type H+-transporting ATPase subunit e [K02153]
- ATP6V0E2 (100945473): V-type H+-transporting ATPase subunit e [K02153]
- ATP6V0A2 (100943041): V-type proton ATPase 116 kDa subunit a isoform X3 [K02154]
- ATP6V0A4 (100950212): V-type proton ATPase 116 kDa subunit a [K02154]
- ATP6V0A1 (100956462): V-type proton ATPase 116 kDa subunit a isoform X2 [K02154]
- TCIRG1 (100965025): V-type proton ATPase 116 kDa subunit a isoform X1 [K02154]
- ATP6V0C (100949573): V-type H+-transporting ATPase 16kDa proteolipid subunit [K02155]
- CASP3 (100961435): caspase-3 [K02187; EC 3.4.22.56]
- NFKB1 (100951061): nuclear factor NF-kappa-B p105 subunit isoform X1 [K02580]
- ATP6V0B (100945639): V-type H+-transporting ATPase 21kDa proteolipid subunit [K03661]
- ATP6AP1 (100964848): V-type proton ATPase subunit S1 [K03662]
- CXCR1 (100944056): C-X-C chemokine receptor type 1 [K04175]
- EGFR (100950302): epidermal growth factor receptor isoform X1 [K04361; EC 2.7.10.1]
- RAC1 (100951369): ras-related C3 botulinum toxin substrate 1 [K04392]
- 100947706: cell division control protein 42 homolog [K04393]
- CDC42 (100950992): cell division control protein 42 homolog [K04393]
- PAK1 (100950236): serine/threonine-protein kinase PAK 1 [K04409; EC 2.7.11.1]
- MAP2K4 (100945898): dual specificity mitogen-activated protein kinase kinase 4 isoform X4 [K04430; EC 2.7.12.2]
- MAPK9 (100957169): mitogen-activated protein kinase 9 isoform X1 [K04440; EC 2.7.11.24]
- MAPK10 (100960275): mitogen-activated protein kinase 10 isoform X1 [K04440; EC 2.7.11.24]
- MAPK8 (100967053): mitogen-activated protein kinase 8 isoform X1 [K04440; EC 2.7.11.24]
- MAPK14 (100956269): mitogen-activated protein kinase 14 isoform X1 [K04441; EC 2.7.11.24]
- MAPK13 (100957118): mitogen-activated protein kinase 13 [K04441; EC 2.7.11.24]
- MAPK11 (100963993): mitogen-activated protein kinase 11 isoform X2 [K04441; EC 2.7.11.24]
- MAPK12 (100964304): mitogen-activated protein kinase 12 [K04441; EC 2.7.11.24]
- JUN (100965098): transcription factor AP-1 [K04448]
- MAP3K14 (100957606): mitogen-activated protein kinase kinase kinase 14 [K04466; EC 2.7.11.25]
- CHUK (100949554): inhibitor of nuclear factor kappa-B kinase subunit alpha isoform X1 [K04467; EC 2.7.11.10]
- NFKBIA (100947991): NF-kappa-B inhibitor alpha [K04734]
- RELA (100957990): transcription factor p65 isoform X3 [K04735]
- 100945016: C-X-C chemokine receptor type 2-like [K05050]
- 100954261: C-X-C chemokine receptor type 2-like [K05050]
- 100954571: C-X-C chemokine receptor type 2-like [K05050]
- MET (100948196): hepatocyte growth factor receptor isoform X1 [K05099; EC 2.7.10.1]
- 100950823: C-X-C motif chemokine 1/2/3 [K05505]
- 100952509: C-X-C motif chemokine 1/2/3 [K05505]
- 100952827: C-X-C motif chemokine 1/2/3 [K05505]
- TJP1 (100952145): tight junction protein ZO-1 isoform X2 [K05701]
- SRC (100941865): proto-oncogene tyrosine-protein kinase Src [K05704; EC 2.7.10.2]
- CSK (100956039): tyrosine-protein kinase CSK [K05728; EC 2.7.10.4]
- GIT1 (100942105): ARF GTPase-activating protein GIT1 isoform X2 [K05737]
- LYN (100951050): tyrosine-protein kinase Lyn isoform X1 [K05854; EC 2.7.10.2]
- PLCG2 (100948829): 1-phosphatidylinositol 4,5-bisphosphate phosphodiesterase gamma-2 [K05859; EC 3.1.4.11]
- ADAM17 (100947870): LOW QUALITY PROTEIN: disintegrin and metalloproteinase domain-containing protein 17 [K06059; EC 3.4.24.86]
- F11R (100962345): junctional adhesion molecule A [K06089]
- ADAM10 (100962332): disintegrin and metalloproteinase domain-containing protein 10 [K06704; EC 3.4.24.81]
- JAM2 (100949841): junctional adhesion molecule B [K06735]
- JAM3 (100951895): junctional adhesion molecule 3 [K06785]
- IGSF5 (100950362): junctional adhesion molecule 4 [K06786]
- IKBKB (100946157): inhibitor of nuclear factor kappa-B kinase subunit beta [K07209; EC 2.7.11.10]
- IKBKG (100958883): NF-kappa-B essential modulator isoform X1 [K07210]
- PTPN11 (100955860): tyrosine-protein phosphatase non-receptor type 11 isoform X2 [K07293; EC 3.1.3.48]
- PTPRZ1 (100958171): receptor-type tyrosine-protein phosphatase zeta isoform X1 [K08114; EC 3.1.3.48]
- HBEGF (100955169): proheparin-binding EGF-like growth factor [K08523]
- NOD1 (100956266): nucleotide-binding oligomerization domain-containing protein 1 [K08727]
- CXCL8 (111725388): interleukin-8 [K10030]
- CCL5 (100957034): C-C motif chemokine 5 [K12499]

This pathway is Epithelial cell signaling in Helicobacter pylori infection - Otolemur garnettii (small-eared galago).
KEGG pathway oga05120
Class: Human Diseases > Infectious disease: bacterial

Two major virulence factors of H. pylori are the vacuolating cytotoxin (VacA) and the cag type-IV secretion system (T4SS) and its translocated effector protein, cytotoxin-associated antigen A (CagA). VacA binds to lipid rafts and glycosylphosphatidylinositol-anchored proteins (GPI-APs) of the target cell membrane. After insertion into the plasma membrane, VacA channels are endocytosed and eventually reach late endosomal compartments, increasing their permeability to anions with enhancement of the electrogenic vacuolar ATPase (v-ATPase) proton pump. In the presence of weak bases, osmotically active acidotropic ions will accumulate in the endosomes. This leads to water influx and vesicle swelling, an essential step in vacuole formation. In addition, it is reported that the VacA cleavage product binds to the tyrosine phosphatase receptor zeta (Ptprz) on epithelial cells and the induced signaling leads to the phosphorylation of the G protein-coupled receptor kinase-interactor 1 (Git1) and induces ulcerogenesis in mice. The other virulence factor cag T4SS mediates the translocation of the effector protein CagA, which is subsequently phosphorylated by a Src kinase. Phosphorylated CagA interacts with the protein tyrosine phosphatase SHP-2, thus stimulating its phosphatase activity. Activated SHP-2 is able to induce MAPK signalling through Ras/Raf-dependent and -independent mechanisms. Deregulation of this pathway by CagA may lead to abnormal proliferation and movement of gastric epithelial cells.
